L-fucose metabolism in Actinobacillus indolicus

Class: Carbohydrate metabolism. Proteins placed by automatic annotation (unreviewed entries).

Member: L-fucose mutarotase (EC 5.1.3.29); D-ribose pyranase (EC 5.4.99.62). Genes: fucU (EXH44_05455, A0A4P7CI89)
  alpha-L-fucose = beta-L-fucose [RHEA:25580]
  beta-D-ribopyranose = beta-D-ribofuranose [RHEA:25432]
